Organism: Aleadryas rufinucha. Proteins placed by automatic annotation (unreviewed entries).

Member: protein xylosyltransferase (EC 2.4.2.26). Genes: Xylt1 (ALERUF_R00393, A0A7K8HM33), Xylt2 (ALERUF_R11282, A0A7K8IAB2)
  L-seryl-[protein] + UDP-alpha-D-xylose = 3-O-(beta-D-xylosyl)-L-seryl-[protein] + UDP + H(+) [RHEA:50192]

Pathway: chondroitin sulfate biosynthesis (glycan metabolism) in Aleadryas rufinucha.
